Organism: Mytilus galloprovincialis. Proteins placed by automatic annotation (unreviewed entries).

Sub-pathway: (N(omega)-L-arginino)succinate from L-aspartate and L-citrulline
Step 1 of 1: argininosuccinate synthase (EC 6.3.4.5). Genes: MGAL_10B048083 (A0A8B6HSX4)
  L-citrulline + L-aspartate + ATP = 2-(N(omega)-L-arginino)succinate + AMP + diphosphate + H(+) [RHEA:10932]

Sub-pathway: L-ornithine and urea from L-arginine
Step 1 of 1: arginase (EC 3.5.3.1). Genes: MGAL_10B028236 (A0A8B6BH93)
  L-arginine + H2O = urea + L-ornithine [RHEA:20569]

Pathway: urea cycle (nitrogen metabolism) in Mytilus galloprovincialis.
